Organism: Dokdonia pacifica. Proteins placed by automatic annotation (unreviewed entries).

Sub-pathway: L-cysteine from L-serine
Step 1 of 2: serine O-acetyltransferase (EC 2.3.1.30). Genes: SAMN06265376_104129 (A0A239A3S4)
  L-serine + acetyl-CoA = O-acetyl-L-serine + CoA [RHEA:24560]
Step 2 of 2: cysteine synthase (EC 2.5.1.47). Genes: SAMN06265376_104130 (A0A239A3U4)
  O-acetyl-L-serine + hydrogen sulfide = L-cysteine + acetate [RHEA:14829]

Pathway: L-cysteine biosynthesis (amino-acid biosynthesis) in Dokdonia pacifica.
